A KEGG organism pathway
Organism: Acropora digitifera (stony coral) (Eukaryotes > Animals > other Eumetazoa > Cnidarians)
Genes are placed on KEGG's reference pathway by orthology. The organism may not use every step.

[Reaction sequence 1 (genes listed for only part of it)]
1. L-Aspartate => Iminoaspartate. L-Aspartate + NAD+ <=> Iminoaspartate + NADH + H+ (R07410, EC 1.4.1.21). Catalysed by aspartate dehydrogenase: 107328243. Alternatively: L-Aspartate + NADP+ <=> Iminoaspartate + NADPH + H+ (R07407, EC 1.4.1.21). Catalysed by aspartate dehydrogenase: 107328243.
2. Iminoaspartate => Quinolinate. Reaction R04292. No gene is listed for this step.
3. Quinolinate => Nicotinate D-ribonucleotide. Nicotinate D-ribonucleotide + Diphosphate + CO2 <=> Quinolinate + 5-Phospho-alpha-D-ribose 1-diphosphate (R03348, EC 2.4.2.19). Catalysed by nicotinate-nucleotide pyrophosphorylase (carboxylating): 107350212.
4. Nicotinate D-ribonucleotide <=> Deamino-NAD+. ATP + Nicotinate D-ribonucleotide <=> Diphosphate + Deamino-NAD+ (R03005, EC 2.7.7.1, 2.7.7.18). Catalysed by nicotinamide mononucleotide adenylyltransferase: 107337823.
5. Deamino-NAD+ => NAD+. ATP + Deamino-NAD+ + L-Glutamine + H2O <=> AMP + Diphosphate + NAD+ + L-Glutamate (R00257, EC 6.3.5.1). Catalysed by NAD+ synthase (glutamine-hydrolysing): 107334609.

[Further reactions]
* Nicotinate D-ribonucleotide <=> Nicotinate. Nicotinate D-ribonucleotide + Diphosphate + ADP + Orthophosphate <=> Nicotinate + 5-Phospho-alpha-D-ribose 1-diphosphate + ATP + H2O + H+ (R01724, EC 6.3.4.21). Catalysed by nicotinate phosphoribosyltransferase: 107352607.
* Nicotinate D-ribonucleotide => Nicotinate D-ribonucleoside. Nicotinate D-ribonucleotide + H2O <=> Nicotinate D-ribonucleoside + Orthophosphate (R03346, EC 3.1.3.5). Catalysed by 5'-nucleotidase: 107328642, 107336299; 5'-nucleotidase: 107332248.
* Nicotinate D-ribonucleoside <=> Nicotinate. Nicotinate D-ribonucleoside + Orthophosphate <=> Nicotinate + alpha-D-Ribose 1-phosphate + H+ (R02295, EC 2.4.2.1). Catalysed by purine-nucleoside phosphorylase: 107334680.
* Deamino-NAD+ => Nicotinate D-ribonucleotide. Deamino-NAD+ + H2O <=> AMP + Nicotinate D-ribonucleotide (R03004, EC 3.6.1.9). Catalysed by ectonucleotide pyrophosphatase/phosphodiesterase family member 1/3: 107332412.
* NAD+ => Nicotinamide. NAD+ + H2O <=> Nicotinamide + ADP-ribose (R00102, EC 3.2.2.6). Catalysed by ADP-ribosyl cyclase 1: 107339424; ADP-ribosyl cyclase 2: 107340996.
* NAD+ => Nicotinamide D-ribonucleotide. NAD+ + H2O <=> AMP + Nicotinamide D-ribonucleotide (R00103, EC 3.6.1.9). Catalysed by ectonucleotide pyrophosphatase/phosphodiesterase family member 1/3: 107332412.
* Nicotinamide D-ribonucleotide <=> NAD+. ATP + Nicotinamide D-ribonucleotide <=> Diphosphate + NAD+ (R00137, EC 2.7.7.1, 2.7.7.18). Catalysed by nicotinamide mononucleotide adenylyltransferase: 107337823.
* NAD+ => NADP+. ATP + NAD+ <=> ADP + NADP+ (R00104, EC 2.7.1.23). Catalysed by NAD+ kinase: 107334175.
* NADP+ => Nicotinamide. NADP+ + Nicotinate <=> Nicotinamide + Nicotinic acid adenine dinucleotide phosphate (R00119, EC 2.4.99.20). Catalysed by ADP-ribosyl cyclase 1: 107339424; ADP-ribosyl cyclase 2: 107340996.
* NAD+ => Nicotinamide. NAD+ + Histone N6-acetyl-L-lysine + H2O <=> Nicotinamide + Histone-L-lysine + O-Acetyl-ADP-ribose + H+ (R10633, EC 2.3.1.286). Catalysed by NAD-dependent protein deacetylase sirtuin 1: 107357308; NAD-dependent protein deacetylase sirtuin 2: 107357040; NAD-dependent protein deacetylase sirtuin 3: 107348142; NAD-dependent protein deacetylase/lipoamidase sirtuin 4: 107357421, 107357422; NAD-dependent protein deacetylase sirtuin 5: 107343868; NAD-dependent protein deacetylase sirtuin 6: 107343142, 107352987; NAD-dependent protein deacetylase sirtuin 7: 107331839.
* NAD+ => Nicotinamide. NAD+ + Protein N6-acetyl-L-lysine + H2O <=> Nicotinamide + Protein lysine + O-Acetyl-ADP-ribose + H+ (R10634, EC 2.3.1.286). Catalysed by NAD-dependent protein deacetylase sirtuin 1: 107357308; NAD-dependent protein deacetylase sirtuin 2: 107357040; NAD-dependent protein deacetylase sirtuin 3: 107348142; NAD-dependent protein deacetylase/lipoamidase sirtuin 4: 107357421, 107357422; NAD-dependent protein deacetylase sirtuin 5: 107343868; NAD-dependent protein deacetylase sirtuin 6: 107343142, 107352987; NAD-dependent protein deacetylase sirtuin 7: 107331839.
* NAD+ <=> NADP+. NADPH + NAD+ + H+ <=> NADP+ + NADH + H+ (R13176, EC 7.1.1.1). Catalysed by proton-translocating NAD(P)+ transhydrogenase: 107343846.
* Nicotinamide D-ribonucleotide <=> Nicotinamide. Nicotinamide D-ribonucleotide + Diphosphate <=> Nicotinamide + 5-Phospho-alpha-D-ribose 1-diphosphate (R01271, EC 2.4.2.12). Catalysed by nicotinamide phosphoribosyltransferase: 107357523.
* Nicotinamide D-ribonucleotide => Nicotinamide-beta-riboside. Nicotinamide D-ribonucleotide + H2O <=> Nicotinamide-beta-riboside + Orthophosphate (R02323, EC 3.1.3.5). Catalysed by 5'-nucleotidase: 107328642, 107336299; 5'-nucleotidase: 107332248.
* Nicotinamide-beta-riboside <=> Nicotinamide. Nicotinamide-beta-riboside + Orthophosphate <=> Nicotinamide + alpha-D-Ribose 1-phosphate (R02294, EC 2.4.2.1). Catalysed by purine-nucleoside phosphorylase: 107334680.

Name of this pathway: Nicotinate and nicotinamide metabolism - Acropora digitifera (stony coral)
KEGG pathway adf00760
Class: Metabolism > Metabolism of cofactors and vitamins

[Modules complete in this genome]
* NAD biosynthesis, tryptophan => quinolinate => NAD (M00912)
